Regulon: Thecc1EG016175 targets
Species: Theobroma cacao
Database: PlantRegMap
Method: promoter scan with the factor's binding motif, no further support

Genes with the motif in their promoter (373):
Thecc1EG000022, Thecc1EG000073, Thecc1EG000102, Thecc1EG000107, Thecc1EG000143, Thecc1EG000195, Thecc1EG000418, Thecc1EG000470, Thecc1EG000503, Thecc1EG000638, Thecc1EG000681, Thecc1EG000755, Thecc1EG000767, Thecc1EG000785, Thecc1EG000955, Thecc1EG001022, Thecc1EG001301, Thecc1EG001402, Thecc1EG001568, Thecc1EG001570, Thecc1EG001573, Thecc1EG001594, Thecc1EG001605, Thecc1EG001694, Thecc1EG002129,
Thecc1EG002257, Thecc1EG002327, Thecc1EG002671, Thecc1EG002711, Thecc1EG002752, Thecc1EG002829, Thecc1EG003087, Thecc1EG003703, Thecc1EG003898, Thecc1EG003902, Thecc1EG003927, Thecc1EG004065, Thecc1EG004105, Thecc1EG004325, Thecc1EG004418, Thecc1EG004505, Thecc1EG004660, Thecc1EG004685, Thecc1EG004718, Thecc1EG004779, Thecc1EG004805, Thecc1EG004945, Thecc1EG005074, Thecc1EG005083, Thecc1EG005245,
Thecc1EG005349, Thecc1EG005424, Thecc1EG005610, Thecc1EG005670, Thecc1EG005971, Thecc1EG006181, Thecc1EG006353, Thecc1EG006498, Thecc1EG006637, Thecc1EG006689, Thecc1EG006897, Thecc1EG006931, Thecc1EG007026, Thecc1EG007058, Thecc1EG007077, Thecc1EG007399, Thecc1EG007616, Thecc1EG007617, Thecc1EG007626, Thecc1EG007721, Thecc1EG007810, Thecc1EG007909, Thecc1EG008377, Thecc1EG008487, Thecc1EG009464,
Thecc1EG009465, Thecc1EG009498, Thecc1EG009581, Thecc1EG009619, Thecc1EG010198, Thecc1EG010298, Thecc1EG010318, Thecc1EG010439, Thecc1EG011178, Thecc1EG011420, Thecc1EG011451, Thecc1EG011456, Thecc1EG011590, Thecc1EG011608, Thecc1EG011632, Thecc1EG011639, Thecc1EG011664, Thecc1EG011679, Thecc1EG011922, Thecc1EG012211, Thecc1EG012580, Thecc1EG013210, Thecc1EG013707, Thecc1EG013881, Thecc1EG013947,
Thecc1EG014100, Thecc1EG014156, Thecc1EG014157, Thecc1EG014474, Thecc1EG014518, Thecc1EG014696, Thecc1EG014772, Thecc1EG014787, Thecc1EG014804, Thecc1EG014851, Thecc1EG014896, Thecc1EG014943, Thecc1EG015092, Thecc1EG015152, Thecc1EG015172, Thecc1EG015239, Thecc1EG015240, Thecc1EG015315, Thecc1EG015316, Thecc1EG015319, Thecc1EG015324, Thecc1EG015334, Thecc1EG015384, Thecc1EG015408, Thecc1EG015459,
Thecc1EG015472, Thecc1EG015554, Thecc1EG015726, Thecc1EG015899, Thecc1EG015977, Thecc1EG016049, Thecc1EG016105, Thecc1EG016195, Thecc1EG016247, Thecc1EG016319, Thecc1EG016330, Thecc1EG016332, Thecc1EG016342, Thecc1EG016343, Thecc1EG016483, Thecc1EG016517, Thecc1EG016609, Thecc1EG016664, Thecc1EG017043, Thecc1EG017118, Thecc1EG017269, Thecc1EG017276, Thecc1EG017327, Thecc1EG017368, Thecc1EG017425,
Thecc1EG018453, Thecc1EG018968, Thecc1EG019488, Thecc1EG019539, Thecc1EG019703, Thecc1EG019721, Thecc1EG019779, Thecc1EG019794, Thecc1EG019796, Thecc1EG020025, Thecc1EG020134, Thecc1EG020299, Thecc1EG020507, Thecc1EG020535, Thecc1EG020584, Thecc1EG020685, Thecc1EG020691, Thecc1EG020723, Thecc1EG021008, Thecc1EG021048, Thecc1EG021101, Thecc1EG021185, Thecc1EG021198, Thecc1EG021199, Thecc1EG021492,
Thecc1EG021519, Thecc1EG021555, Thecc1EG021581, Thecc1EG021583, Thecc1EG021655, Thecc1EG021702, Thecc1EG021794, Thecc1EG021827, Thecc1EG021856, Thecc1EG021928, Thecc1EG021970, Thecc1EG021971, Thecc1EG021978, Thecc1EG022052, Thecc1EG022070, Thecc1EG022083, Thecc1EG022301, Thecc1EG022352, Thecc1EG022359, Thecc1EG022756, Thecc1EG022984, Thecc1EG023741, Thecc1EG023776, Thecc1EG023991, Thecc1EG024053,
Thecc1EG024144, Thecc1EG024152, Thecc1EG024360, Thecc1EG024626, Thecc1EG024657, Thecc1EG024713, Thecc1EG024731, Thecc1EG024810, Thecc1EG024813, Thecc1EG024868, Thecc1EG024943, Thecc1EG025126, Thecc1EG025560, Thecc1EG025564, Thecc1EG025777, Thecc1EG026545, Thecc1EG026659, Thecc1EG026662, Thecc1EG026770, Thecc1EG026771, Thecc1EG026833, Thecc1EG026836, Thecc1EG026837, Thecc1EG026942, Thecc1EG027072,
Thecc1EG027705, Thecc1EG027748, Thecc1EG027853, Thecc1EG028061, Thecc1EG028353, Thecc1EG028695, Thecc1EG028876, Thecc1EG028981, Thecc1EG029039, Thecc1EG029209, Thecc1EG029259, Thecc1EG029331, Thecc1EG029514, Thecc1EG029608, Thecc1EG029831, Thecc1EG029857, Thecc1EG029909, Thecc1EG029958, Thecc1EG030056, Thecc1EG030057, Thecc1EG030156, Thecc1EG030208, Thecc1EG030278, Thecc1EG030464, Thecc1EG030502,
Thecc1EG030530, Thecc1EG030629, Thecc1EG030777, Thecc1EG031327, Thecc1EG031546, Thecc1EG031681, Thecc1EG031798, Thecc1EG031926, Thecc1EG031955, Thecc1EG032114, Thecc1EG032282, Thecc1EG032663, Thecc1EG033322, Thecc1EG033707, Thecc1EG033778, Thecc1EG033787, Thecc1EG033791, Thecc1EG033830, Thecc1EG033859, Thecc1EG033949, Thecc1EG033965, Thecc1EG034076, Thecc1EG034096, Thecc1EG034104, Thecc1EG034109,
Thecc1EG034118, Thecc1EG034134, Thecc1EG034208, Thecc1EG034227, Thecc1EG034253, Thecc1EG034264, Thecc1EG034340, Thecc1EG034351, Thecc1EG034431, Thecc1EG034534, Thecc1EG034570, Thecc1EG034571, Thecc1EG034636, Thecc1EG034725, Thecc1EG034839, Thecc1EG034872, Thecc1EG034874, Thecc1EG034886, Thecc1EG034939, Thecc1EG035002, Thecc1EG035164, Thecc1EG035221, Thecc1EG035798, Thecc1EG036022, Thecc1EG036313,
Thecc1EG036596, Thecc1EG036784, Thecc1EG036796, Thecc1EG036811, Thecc1EG036812, Thecc1EG036833, Thecc1EG037003, Thecc1EG037028, Thecc1EG037091, Thecc1EG037096, Thecc1EG037174, Thecc1EG037292, Thecc1EG037386, Thecc1EG037387, Thecc1EG037447, Thecc1EG037472, Thecc1EG037478, Thecc1EG037527, Thecc1EG037711, Thecc1EG037865, Thecc1EG037866, Thecc1EG037955, Thecc1EG037979, Thecc1EG038033, Thecc1EG038160,
Thecc1EG038226, Thecc1EG038278, Thecc1EG038802, Thecc1EG038829, Thecc1EG038919, Thecc1EG039694, Thecc1EG040967, Thecc1EG041005, Thecc1EG041048, Thecc1EG041268, Thecc1EG041272, Thecc1EG041457, Thecc1EG041558, Thecc1EG041650, Thecc1EG041654, Thecc1EG041672, Thecc1EG041751, Thecc1EG041874, Thecc1EG041985, Thecc1EG042030, Thecc1EG042146, Thecc1EG042204, Thecc1EG042228, Thecc1EG042237, Thecc1EG042310,
Thecc1EG042353, Thecc1EG042572, Thecc1EG042691, Thecc1EG042782, Thecc1EG042892, Thecc1EG043005, Thecc1EG043010, Thecc1EG043126, Thecc1EG043337, Thecc1EG043360, Thecc1EG044253, Thecc1EG044381, Thecc1EG045129, Thecc1EG045288, Thecc1EG045936, Thecc1EG045937, Thecc1EG046238, Thecc1EG046274, Thecc1EG046384, Thecc1EG046689, Thecc1EG046852, Thecc1EG046879, Thecc1EG046888
